Lipids in Bacillus oryziterrae ZYK
Subsystem of EMBL GEMs Bacillus oryziterrae ZYK, a genome-scale metabolic model of Bacillus oryziterrae ZYK. It holds 6 reactions and 6 genes.
The model file names no subsystems; reactions are grouped by the subsystem or pathway that their identifiers have in BiGG, VMH, KEGG or MetaCyc, so a group may be only a fragment of its pathway.

1. Acetyl CoA C acyltransferase  decanoyl CoA (ACACT5r_1), EC 2.3.1.16
   Acetyl-CoA + Decanoyl CoA <=> 3-Oxododecanoyl-CoA + CoA  (cytosol)
   Genes: WP_017756336.1

2. Acetyl CoA C acyltransferase  dodecanoyl CoA (ACACT6r_1)
   Acetyl-CoA + Dodecanoyl CoA n C120CoA <=> 3-Oxotetradecanoyl-CoA + CoA  (cytosol)
   Genes: WP_017756336.1

3. Acyl CoA dehydrogenase  2 methylbutnoyl CoA (ACOAD20), EC 1.3.99.2
   O2 + 2 2-Methylbutanoyl-CoA => 2 H2O + 2 Trans-2-Methylbut-2-enoyl-CoA  (cytosol)
   Genes: WP_017753935.1 or WP_017756335.1

4. Acyl CoA dehydrogenase  decanoyl CoA (ACOAD4_1), EC 1.1.1, 1.3.99.3
   NAD+ + Decanoyl CoA <=> Trans-Dec-2-enoyl-CoA + H+ + NADH  (cytosol)
   Genes: WP_017756635.1 or WP_017756636.1

5. Acyl CoA dehydrogenase  dodecanoyl CoA (ACOAD5_1)
   NAD+ + Dodecanoyl CoA n C120CoA <=> H+ + NADH + Trans Dodec 2 enoyl CoA  (cytosol)
   Genes: WP_017756635.1 or WP_017756636.1

6. 3 hydroxyacyl CoA dehydrogenase (HACOADr)
   NAD+ + 3-Hydroxy-2-methylpropanoate => H+ + NADH + S Methylmalonate semialdehyde  (cytosol)
   Genes: WP_017756337.1

Genes: WP_017756336.1, WP_017753935.1, WP_017756335.1, WP_017756635.1, WP_017756636.1, WP_017756337.1